Organism: Anaerobacillus alkaliphilus. Proteins placed by automatic annotation (unreviewed entries).

Member: anhydro-N-acetylmuramic acid kinase (EC 2.7.1.170). Genes: anmK (DS745_06100, A0A4Q0VV39)
  1,6-anhydro-N-acetyl-beta-muramate + ATP + H2O = N-acetyl-D-muramate 6-phosphate + ADP + H(+) [RHEA:24952]

Pathway: peptidoglycan recycling (cell wall biogenesis) in Anaerobacillus alkaliphilus.
